Chondroitin sulfate biosynthesis in Daphnia sinensis

Class: Glycan metabolism. Proteins placed by automatic annotation (unreviewed entries).

Member: protein xylosyltransferase (EC 2.4.2.26). Genes: EOG090X01AN (A0A4Y7N5X5)
  L-seryl-[protein] + UDP-alpha-D-xylose = 3-O-(beta-D-xylosyl)-L-seryl-[protein] + UDP + H(+) [RHEA:50192]
